EMBL GEMs Ferrimicrobium acidiphilum DSM 19497: Reactions with no subsystem
Organism: Ferrimicrobium acidiphilum DSM 19497
26 reactions and 12 genes.

1. Alcohol dehydrogenase (propanol), EC 1.1.1.202
   Nicotinamide adenine dinucleotide + 1-Propanol <-> H+ + Nicotinamide adenine dinucleotide - reduced + Propanal  (cytosol)
   Genes: WP_081901016.1

2. Arsenate reductase (thioredoxin), EC 1.20.4.4
   Arsenate + Reduced thioredoxin -> Arsenite + H2O + Oxidized thioredoxin  (cytosol)

3. 4 carboxymuconolactone decarboxylase, EC 4.1.1.44
   4-Carboxymuconolactone -> CO2 + H+ + 5-Oxo-4,5-dihydrofuran-2-acetate  (cytosol)

4. ECHH 0
   H2 + 2 Ferredoxin (oxidized) 2[4Fe-4S] <-> 2 H+ + 2 Ferredoxin (reduced) 2[4Fe-4S]  (cytosol)

5. 3 hydroxyacyl CoA dehydratase  3 hydroxydodecanoyl CoA
   (S)-3-Hydroxydodecanoyl-CoA <-> H2O + Trans Dodec 2 enoyl CoA  (cytosol)
   Genes: WP_081901240.1

6. Ferredoxin : nadp reductase
   H+ + Nicotinamide adenine dinucleotide - reduced + 2 Nicotinamide adenine dinucleotide phosphate + Ferredoxin (reduced form 4:2) -> Nicotinamide adenine dinucleotide + 2 Nicotinamide adenine dinucleotide phosphate - reduced + Ferredoxin (oxidized form 4:2)  (cytosol)
   Genes: FEAC_RS06805

7. 3 hydroxyacyl CoA dehydrogenase  acetoacetyl CoA
   Acetoacetyl-CoA + H+ + Nicotinamide adenine dinucleotide - reduced <-> Nicotinamide adenine dinucleotide + S 3 Hydroxybutyryl CoA  (cytosol)
   Genes: FEAC_RS04800

8. 3 hydroxyacyl CoA dehydratase  3 hydroxybutanoyl CoA
   S 3 Hydroxybutyryl CoA <-> Crotonoyl-CoA + H2O  (cytosol)
   Genes: WP_081901240.1

9. IMP cyclohydrolase, EC 3.5.4.10
   5-Formamido-1-(5-phospho-D-ribosyl)imidazole-4-carboxamide -> H2O + IMP  (cytosol)
   Genes: purH

10. Acetohydroxy acid isomeroreductase, EC 1.1.1.86
   (S)-2-Acetolactate + H+ + Nicotinamide adenine dinucleotide phosphate - reduced -> (R)-2,3-Dihydroxy-3-methylbutanoate + Nicotinamide adenine dinucleotide phosphate  (cytosol)
   Genes: ilvC

11. 3-ketoacyl-CoA thiolase, EC 2.3.1.9
   3-Oxohexanoyl-CoA + Coenzyme A -> Acetyl-CoA + Butanoyl-CoA  (cytosol)
   Genes: FEAC_RS07765

12. Hydroxymethylglutaryl CoA synthase (ir), EC 2.3.3.10
   Acetoacetyl-CoA + Acetyl-CoA + H2O -> Coenzyme A + H+ + Hydroxymethylglutaryl CoA  (cytosol)

13. 3-ketoacyl-CoA thiolase, EC 2.3.1.9
   3-Oxooctanoyl-CoA + Coenzyme A -> Acetyl-CoA + Hexanoyl-CoA (n-C6:0CoA)  (cytosol)
   Genes: FEAC_RS07765

14. 3-ketoacyl-CoA thiolase, EC 2.3.1.9
   3-Oxodecanoyl-CoA + Coenzyme A -> Acetyl-CoA + Octanoyl-CoA (n-C8:0CoA)  (cytosol)
   Genes: FEAC_RS07765

15. 3-ketoacyl-CoA thiolase, EC 2.3.1.9
   3-Oxododecanoyl-CoA + Coenzyme A -> Acetyl-CoA + Decanoyl-CoA (n-C10:0CoA)  (cytosol)
   Genes: FEAC_RS07765

16. 3-ketoacyl-CoA thiolase, EC 2.3.1.9
   3-Oxotetradecanoyl-CoA + Coenzyme A -> Acetyl-CoA + Dodecanoyl-CoA (n-C12:0CoA)  (cytosol)
   Genes: FEAC_RS07765

17. 3-ketoacyl-CoA thiolase, EC 2.3.1.9
   3-Oxohexadecanoyl-CoA + Coenzyme A -> Acetyl-CoA + Tetradecanoyl-CoA (n-C14:0CoA)  (cytosol)
   Genes: FEAC_RS07765

18. Nicotinate phosphoribosyltransferase
   Nicotinate D-ribonucleotide + Diphosphate <-> H+ + Nicotinate + 5-Phospho-alpha-D-ribose 1-diphosphate  (cytosol)
   Genes: FEAC_RS02970

19. Phosphoglycerate kinase
   3-Phospho-D-glyceroyl phosphate + ADP <-> 3-Phospho-D-glycerate + ATP  (cytosol)
   Genes: WP_035390675.1

20. SCYSSL
   2 Reduced glutathione + S-Sulfo-L-cysteine <-> L-Cysteine + Oxidized glutathione + H+ + Sulfite  (cytosol)

21. Cysteine lyase (nadph)
   L-Cysteine + H+ + Nicotinamide adenine dinucleotide phosphate - reduced -> L-Alanine + Hydrogen sulfide + Nicotinamide adenine dinucleotide phosphate  (cytosol)
   Genes: WP_081901060.1

22. Biomass reaction
   0.000215957 10-Formyltetrahydrofolate + 0.497466 L-Alanine + 0.000215957 S-Adenosyl-L-methionine + 0.286451 L-Arginine + 0.233442 L-Asparagine + 0.233442 L-Aspartate + 52.4155 ATP + 0.00504062 Calcium + 0.00504062 Chloride + 0.000557809 Coenzyme A + 9.68419e-05 Co2+ + 0.129292 CTP + 0.000686609 Cu2+ + 0.0886878 L-Cysteine + 0.0253397 DATP + 0.0261638 DCTP + 0.0261638 DGTP + 0.0253397 DTTP + 0.000215957 Flavin adenine dinucleotide oxidized + 0.00650293 Fe2+ + 0.00756142 Fe3+ + 0.254849 L-Glutamine + 0.254849 L-Glutamate + 0.59329 Glycine + 0.208303 GTP + 47.0666 H2O + 0.0917461 L-Histidine + 0.281354 L-Isoleucine + 0.189029 Potassium + 0.436303 L-Leucine + 0.332324 L-Lysine + 0.148832 L-Methionine + 0.00840103 Magnesium + 0.000215957 5,10-Methylenetetrahydrofolate + 0.000669178 Mn2+ + 9.68419e-05 Menaquinol 8 + 0.00177318 Nicotinamide adenine dinucleotide + 0.000432883 Nicotinamide adenine dinucleotide phosphate + 0.179414 L-Phenylalanine + 0.214074 L-Proline + 0.000215957 Pyridoxal 5'-phosphate + 0.000215957 Riboflavin + 0.208977 L-Serine + 0.004201 Sulfate + 0.000215957 5,6,7,8-Tetrahydrofolate + 0.000215957 Thiamine diphosphate + 0.245675 L-Threonine + 0.0550478 L-Tryptophan + 0.133541 L-Tyrosine + 0.0968419 Undecaprenyl-diphospho-N-acetylmuramoyl-(N-acetylglucosamine)-L-ala-D-glu-meso-2,6-diaminopimeloyl-D-ala-D-ala + 0.139553 UTP + 0.409798 L-Valine + 0.000330231 Zinc -> 52.2462 ADP + 52.2462 H+ + 52.242 Phosphate + 0.749462 Diphosphate  (cytosol)

23. L-alanine dehydrogenase, EC 1.4.1.1
   H+ + Nicotinamide adenine dinucleotide - reduced + Ammonium + Pyruvate -> L-Alanine + H2O + Nicotinamide adenine dinucleotide  (cytosol)
   Genes: ald

24. Cystathionine g lyase
   H2O + L Cystathionine -> 2-Oxobutanoate + L-Cysteine + Ammonium  (cytosol)
   Genes: FEAC_RS03610

25. Cystathionine b lyase
   H2O + L Cystathionine -> L-Homocysteine + Ammonium + Pyruvate  (cytosol)
   Genes: FEAC_RS03610

26. Cystathionine b synthase
   L-Homocysteine + L-Serine -> H2O + L Cystathionine  (cytosol)

Genes: ald, WP_081901016.1, WP_081901060.1, FEAC_RS03610, WP_081901240.1, FEAC_RS06805, FEAC_RS04800, purH, ilvC, FEAC_RS07765, FEAC_RS02970, WP_035390675.1